Betaine biosynthesis via choline pathway in Aquamicrobium aerolatum DSM 21857

Class: Amine and polyamine biosynthesis. Proteins placed by automatic annotation (unreviewed entries).

Sub-pathway: betaine from betaine aldehyde
Step 1 of 1: betaine-aldehyde dehydrogenase (EC 1.2.1.8). Genes: betB (SAMN03080618_00861, A0A1I3JHI1)
  betaine aldehyde + NAD(+) + H2O = glycine betaine + NADH + 2 H(+) [RHEA:15305]
Step 1 of 1: betaine-aldehyde dehydrogenase (EC 1.2.1.8); choline dehydrogenase (EC 1.1.99.1). Genes: betA (SAMN03080618_00862, A0A1I3JHP6)
  betaine aldehyde + NAD(+) + H2O = glycine betaine + NADH + 2 H(+) [RHEA:15305]
  choline + A = betaine aldehyde + AH2 [RHEA:17433]

Not placed at a step:
Other members. Genes: betI (SAMN03080618_00863, A0A1I3JHN5)
